Autophagy - other - Clupea harengus (Atlantic herring)
KEGG pathway char04136
Organism: Clupea harengus (Atlantic herring) (Eukaryotes > Animals > Fishes > other Teleostei)
Projected from a reference pathway through KEGG orthologs, so not all of it need apply to this organism.
Class: Cellular Processes > Transport and catabolism

Interactions and regulation (reference wiring, genes placed by orthology)
rptor binds mtor.
mtor binds mlst8.
The complex of rptor + mtor + mlst8 inhibits the complex of ulk2 + atg13 + atg101 by phosphorylation.
The complex of rptor + mtor + mlst8 activates igbp1.
igbp1 activates ppp2cab/ppp2cb/122130257 [PPP2C].
ppp2cab/ppp2cb/122130257 [PPP2C] inhibits the complex of ulk2 + atg13 + atg101 by dephosphorylation.
ulk2 activates atg13.
atg13 binds atg101.
pik3c3 activates 1-Phosphatidyl-D-myo-inositol by phosphorylation.
atg10 activates atg12.
atg5 binds atg12.
atg16l1 binds the complex of atg12 + atg5.
The complex of atg16l1 + atg12 + atg5 indirectly activates gabarapl2 group (gabarapl2, 105892922 [GABARAP], zgc:92606, 105906670 [GABARAP], 105911381 [GABARAP]).
The complex of atg16l1 + atg12 + atg5 activates atg3.
atg3 activates gabarapl2 group.
atg4b group (atg4b, atg4a, atg4da, atg4c, 105898758 [ATG4]) activates gabarapl2 group.
atg4b group inhibits the complex of gabarapl2 group + Phosphatidylethanolamine.
atg7 activates atg12 and gabarapl2 group.

Genes
pik3c3 (105904572): phosphatidylinositol 3-kinase catalytic subunit type 3 isoform X1 [K00914; EC 2.7.1.137]
ppp2cab (105893210): serine/threonine-protein phosphatase 2A catalytic subunit alpha isoform [K04382; EC 3.1.3.16]
ppp2cb (105894634): serine/threonine-protein phosphatase 2A catalytic subunit beta isoform [K04382; EC 3.1.3.16]
122130257: serine/threonine-protein phosphatase 2A catalytic subunit beta isoform-like [K04382; EC 3.1.3.16]
mtor (105899001): serine\/threonine-protein kinase mTOR [K07203; EC 2.7.11.1]
rptor (105892282): regulatory-associated protein of mTOR isoform X1 [K07204]
mlst8 (105910257): target of rapamycin complex subunit lst8 [K08266]
ulk2 (105898211): serine\/threonine-protein kinase ULK2 isoform X1 [K08269; EC 2.7.11.1]
atg13 (105889099): autophagy-related protein 13 isoform X1 [K08331]
pik3r4 (105908930): phosphoinositide 3-kinase regulatory subunit 4 isoform X1 [K08333; EC 2.7.11.1]
becn1 (105907493): beclin-1 [K08334]
atg12 (105905506): ubiquitin-like protein ATG12 [K08336]
atg7 (105905049): ubiquitin-like modifier-activating enzyme ATG7 isoform X1 [K08337]
atg5 (105901702): autophagy protein 5 isoform X1 [K08339]
105892922: gamma-aminobutyric acid receptor-associated protein-like 2 [K08341]
zgc:92606 (105895017): gamma-aminobutyric acid receptor-associated protein-like 1 [K08341]
105906670: gamma-aminobutyric acid receptor-associated protein [K08341]
gabarapl2 (105910418): gamma-aminobutyric acid receptor-associated protein-like 2 [K08341]
105911381: gamma-aminobutyric acid receptor-associated protein-like [K08341]
atg4b (105898318): cysteine protease ATG4B [K08342; EC 3.4.22.-]
105898758: cysteine protease ATG4D [K08342; EC 3.4.22.-]
atg4a (105902384): cysteine protease ATG4A [K08342; EC 3.4.22.-]
atg4da (105905931): cysteine protease ATG4D [K08342; EC 3.4.22.-]
atg4c (105913188): cysteine protease ATG4C [K08342; EC 3.4.22.-]
atg3 (122129956): ubiquitin-like-conjugating enzyme ATG3 [K08343]
igbp1 (105893217): immunoglobulin-binding protein 1 [K17606]
atg10 (122130798): ubiquitin-like-conjugating enzyme ATG10 isoform X1 [K17888]
atg16l1 (105909307): autophagy-related protein 16-1 isoform X3 [K17890]
atg2b (105891537): autophagy-related protein 2 homolog B [K17906]
atg2a (105897450): autophagy-related protein 2 homolog A [K17906]
atg9b (105893796): autophagy-related protein 9B [K17907]
atg9a (105912105): autophagy-related protein 9A [K17907]
105891225: WD repeat domain phosphoinositide-interacting protein 1 isoform X1 [K17908]
wipi2 (122130760): WD repeat domain phosphoinositide-interacting protein 2 [K17908]
wipi1 (122131008): WD repeat domain phosphoinositide-interacting protein 1 isoform X1 [K17908]
atg101 (105900414): autophagy-related protein 101 [K19730]
